L-threonine degradation via oxydo-reductase pathway in Kineobactrum sediminis

Class: Amino-acid degradation. Proteins placed by automatic annotation (unreviewed entries).

Sub-pathway: glycine from L-threonine
Step 1 of 2: L-threonine 3-dehydrogenase (EC 1.1.1.103). Genes: tdh (CWI75_06460, A0A2N5Y3S8)
  L-threonine + NAD(+) = (2S)-2-amino-3-oxobutanoate + NADH + H(+) [RHEA:13161]
Step 2 of 2: glycine C-acetyltransferase (EC 2.3.1.29). Genes: kbl (CWI75_06455, A0A2N5Y3T6)
  glycine + acetyl-CoA = (2S)-2-amino-3-oxobutanoate + CoA [RHEA:20736]
